CDP-diacylglycerol biosynthesis in Geotoga petraea

Class: Phospholipid metabolism. Proteins placed by automatic annotation (unreviewed entries).

Sub-pathway: CDP-diacylglycerol from sn-glycerol 3-phosphate
Step 3 of 3: phosphatidate cytidylyltransferase (EC 2.7.7.41). Genes: SAMN04488588_1787 (A0A1G6PD94)
  a 1,2-diacyl-sn-glycero-3-phosphate + CTP + H(+) = a CDP-1,2-diacyl-sn-glycerol + diphosphate [RHEA:16229]
